Ribosome 50S subunit in Legionella micdadei ATCC 33218

Genome GCF_000953635.1 (Gammaproteobacteria); 33 of 33 orthologous groups present.

- RplA, Ribosomal protein L1 (COG0081): LMI_RS01975 (WP_045098301.1, 231 aa)
- RplB, Ribosomal protein L2 (COG0090): LMI_RS02040 (WP_045098312.1, 275 aa)
- RplC, Ribosomal protein L3 (COG0087): LMI_RS02025 (WP_045098309.1, 216 aa)
- RplD, Ribosomal protein L4 (COG0088): LMI_RS02030 (WP_045098310.1, 201 aa)
- RplE, Ribosomal protein L5 (COG0094): LMI_RS02085 (WP_045098320.1, 183 aa)
- RplF, Ribosomal protein L6P/L9E (COG0097): LMI_RS02100 (WP_045098323.1, 180 aa)
- RplI, Ribosomal protein L9 (COG0359): LMI_RS06785 (WP_045099113.1, 149 aa)
- RplJ, Ribosomal protein L10 (COG0244): LMI_RS01980 (WP_045098302.1, 172 aa)
- RplK, Ribosomal protein L11 (COG0080): LMI_RS01970 (WP_045098300.1, 144 aa)
- RplL, Ribosomal protein L7/L12 (COG0222): LMI_RS01985 (WP_045098303.1, 126 aa)
- RplM, Ribosomal protein L13 (COG0102): LMI_RS13130 (WP_045100194.1, 144 aa)
- RplN, Ribosomal protein L14 (COG0093): LMI_RS02075 (WP_028388517.1, 121 aa)
- RplO, Ribosomal protein L15 (COG0200): LMI_RS02120 (WP_045098327.1, 144 aa)
- RplP, Ribosomal protein L16/L10AE (COG0197): LMI_RS02060 (WP_045098316.1, 137 aa)
- RplQ, Ribosomal protein L17 (COG0203): LMI_RS02150 (WP_045098333.1, 128 aa)
- RplR, Ribosomal protein L18 (COG0256): LMI_RS02105 (WP_045098324.1, 118 aa)
- RplS, Ribosomal protein L19 (COG0335): LMI_RS02660 (WP_045098420.1, 121 aa)
- RplT, Ribosomal protein L20 (COG0292): LMI_RS13155 (WP_045100199.1, 118 aa)
- RplU, Ribosomal protein L21 (COG0261): LMI_RS03960 (WP_045098637.1, 103 aa)
- RplV, Ribosomal protein L22 (COG0091): LMI_RS02050 (WP_045098314.1, 111 aa)
- RplW, Ribosomal protein L23 (COG0089): LMI_RS02035 (WP_045098311.1, 98 aa)
- RplX, Ribosomal protein L24 (COG0198): LMI_RS02080 (WP_045098319.1, 108 aa)
- RplY, Ribosomal protein L25 (general stress protein Ctc) (COG1825): LMI_RS03955 (WP_045098636.1, 222 aa)
- RpmA, Ribosomal protein L27 (COG0211): LMI_RS03965 (WP_045098638.1, 87 aa)
- RpmB, Ribosomal protein L28 (COG0227): LMI_RS03795 (WP_045098606.1, 78 aa)
- RpmC, Ribosomal protein L29 (COG0255): LMI_RS02065 (WP_045098317.1, 68 aa)
- RpmD, Ribosomal protein L30/L7E (COG1841): LMI_RS02115 (WP_045098326.1, 62 aa)
- RpmE, Ribosomal protein L31 (COG0254): LMI_RS01830 (WP_045100505.1, 69 aa)
- RpmF, Ribosomal protein L32 (COG0333): LMI_RS08065 (WP_045099340.1, 64 aa)
- RpmG, Ribosomal protein L33 (COG0267): LMI_RS03790 (WP_231852295.1, 55 aa)
- RpmH, Ribosomal protein L34 (COG0230): LMI_RS15185 (WP_019215662.1, 44 aa)
- RpmI, Ribosomal protein L35 (COG0291): LMI_RS13160 (WP_045100200.1, 66 aa)
- RpmJ, Ribosomal protein L36 (COG0257): LMI_RS15030 (WP_074454232.1, 37 aa)
